Other glycan degradation - Capnocytophaga canimorsus
KEGG pathway ccm00511
Organism: Capnocytophaga canimorsus (Prokaryotes > Bacteria > Bacteroidota > Capnocytophaga)
Derived from the reference map by orthology, which does not show that the pathway is active here.
Class: Metabolism > Glycan biosynthesis and metabolism

[Genes]
- Ccan_04790: Neuraminidase [K01186; EC 3.2.1.18]
- Ccan_01530: Lactase [K01190; EC 3.2.1.23]
- Ccan_17480: Lactase [K01190; EC 3.2.1.23]
- Ccan_15520: Lactase [K01190; EC 3.2.1.23]
- Ccan_16820: Beta-N-acetylhexosaminidase [K12373; EC 3.2.1.52]
- Ccan_20090: Beta-N-acetylhexosaminidase [K12373; EC 3.2.1.52]
- Ccan_03860: Beta-N-acetylhexosaminidase [K12373; EC 3.2.1.52]
- Ccan_04040: Beta-N-acetylhexosaminidase [K12373; EC 3.2.1.52]
- Ccan_16310: Alpha-L-fucosidase I [K01206; EC 3.2.1.51]
- Ccan_12120: Alpha-L-fucoside fucohydrolase 2 [K01206; EC 3.2.1.51]
- Ccan_08830: Alpha-1,3/4-fucosidase [K01206; EC 3.2.1.51]
- Ccan_09900: Alpha-1,2-fucosidase 2 [K15923; EC 3.2.1.51]
- Ccan_03610: Glycosylasparaginase beta chain [K01444; EC 3.5.1.26]
- Ccan_14050: Glucan endo-1,6-beta-glucosidase BGN163 [K01201; EC 3.2.1.45]
